MapMan bin: Protein modification > cysteine disulfide formation > endoplasmic reticulum > thiol-disulfide oxidoreductase (ERO)
Species: Avicennia marina
Database: MapMan bin assignment (PLAZA 5.0)
Identifier: 18.12.1.1
Parent bin: Protein modification > cysteine disulfide formation > endoplasmic reticulum

Genes assigned to this bin (3):
- MSTRG.14781
- MSTRG.14790
- MSTRG.12854
